Hydrogen sulfide biosynthesis in Maridesulfovibrio ferrireducens

Class: Sulfur metabolism. Proteins placed by automatic annotation (unreviewed entries).

Sub-pathway: sulfite from sulfate
Step 2 of 3: adenylyl-sulfate kinase (EC 2.7.1.25). Genes: cysC (SAMN05660337_0719, A0A1G9CL80)
  adenosine 5'-phosphosulfate + ATP = 3'-phosphoadenylyl sulfate + ADP + H(+) [RHEA:24152]
